HL.SW.v1.0.G016371 targets (part 2 of 3)
Humulus lupulus, PlantRegMap

Method: promoter scan with the factor's binding motif, no further support

Genes with the motif in their promoter, continued:
HL.SW.v1.0.G015546 HL.SW.v1.0.G015565 HL.SW.v1.0.G015581 HL.SW.v1.0.G015584 HL.SW.v1.0.G015586 HL.SW.v1.0.G015601 HL.SW.v1.0.G015616 HL.SW.v1.0.G015626 HL.SW.v1.0.G015627 HL.SW.v1.0.G015633 HL.SW.v1.0.G015671 HL.SW.v1.0.G015676 HL.SW.v1.0.G015680 HL.SW.v1.0.G015681 HL.SW.v1.0.G015691 HL.SW.v1.0.G015692 HL.SW.v1.0.G015741 HL.SW.v1.0.G015750 HL.SW.v1.0.G015753 HL.SW.v1.0.G015773 HL.SW.v1.0.G015783 HL.SW.v1.0.G015790 HL.SW.v1.0.G015805 HL.SW.v1.0.G015830 HL.SW.v1.0.G015862
HL.SW.v1.0.G015865 HL.SW.v1.0.G015868 HL.SW.v1.0.G015907 HL.SW.v1.0.G015914 HL.SW.v1.0.G015922 HL.SW.v1.0.G015933 HL.SW.v1.0.G015946 HL.SW.v1.0.G015962 HL.SW.v1.0.G015966 HL.SW.v1.0.G015983 HL.SW.v1.0.G015984 HL.SW.v1.0.G015985 HL.SW.v1.0.G015996 HL.SW.v1.0.G016005 HL.SW.v1.0.G016015 HL.SW.v1.0.G016057 HL.SW.v1.0.G016063 HL.SW.v1.0.G016071 HL.SW.v1.0.G016079 HL.SW.v1.0.G016080 HL.SW.v1.0.G016132 HL.SW.v1.0.G016149 HL.SW.v1.0.G016157 HL.SW.v1.0.G016177 HL.SW.v1.0.G016204
HL.SW.v1.0.G016233 HL.SW.v1.0.G016254 HL.SW.v1.0.G016293 HL.SW.v1.0.G016299 HL.SW.v1.0.G016314 HL.SW.v1.0.G016333 HL.SW.v1.0.G016334 HL.SW.v1.0.G016337 HL.SW.v1.0.G016349 HL.SW.v1.0.G016354 HL.SW.v1.0.G016360 HL.SW.v1.0.G016361 HL.SW.v1.0.G016362 HL.SW.v1.0.G016363 HL.SW.v1.0.G016364 HL.SW.v1.0.G016379 HL.SW.v1.0.G016407 HL.SW.v1.0.G016418 HL.SW.v1.0.G016419 HL.SW.v1.0.G016427 HL.SW.v1.0.G016428 HL.SW.v1.0.G016432 HL.SW.v1.0.G016449 HL.SW.v1.0.G016454 HL.SW.v1.0.G016466
HL.SW.v1.0.G016502 HL.SW.v1.0.G016519 HL.SW.v1.0.G016521 HL.SW.v1.0.G016540 HL.SW.v1.0.G016545 HL.SW.v1.0.G016551 HL.SW.v1.0.G016556 HL.SW.v1.0.G016577 HL.SW.v1.0.G016582 HL.SW.v1.0.G016589 HL.SW.v1.0.G016595 HL.SW.v1.0.G016615 HL.SW.v1.0.G016631 HL.SW.v1.0.G016639 HL.SW.v1.0.G016645 HL.SW.v1.0.G016677 HL.SW.v1.0.G016678 HL.SW.v1.0.G016684 HL.SW.v1.0.G016695 HL.SW.v1.0.G016713 HL.SW.v1.0.G016723 HL.SW.v1.0.G016726 HL.SW.v1.0.G016729 HL.SW.v1.0.G016763 HL.SW.v1.0.G016774
HL.SW.v1.0.G016777 HL.SW.v1.0.G016787 HL.SW.v1.0.G016823 HL.SW.v1.0.G016840 HL.SW.v1.0.G016856 HL.SW.v1.0.G016876 HL.SW.v1.0.G016937 HL.SW.v1.0.G016957 HL.SW.v1.0.G017018 HL.SW.v1.0.G017023 HL.SW.v1.0.G017029 HL.SW.v1.0.G017035 HL.SW.v1.0.G017038 HL.SW.v1.0.G017041 HL.SW.v1.0.G017044 HL.SW.v1.0.G017048 HL.SW.v1.0.G017078 HL.SW.v1.0.G017084 HL.SW.v1.0.G017091 HL.SW.v1.0.G017099 HL.SW.v1.0.G017120 HL.SW.v1.0.G017122 HL.SW.v1.0.G017133 HL.SW.v1.0.G017153 HL.SW.v1.0.G017191
HL.SW.v1.0.G017192 HL.SW.v1.0.G017203 HL.SW.v1.0.G017222 HL.SW.v1.0.G017226 HL.SW.v1.0.G017245 HL.SW.v1.0.G017254 HL.SW.v1.0.G017303 HL.SW.v1.0.G017328 HL.SW.v1.0.G017372 HL.SW.v1.0.G017404 HL.SW.v1.0.G017420 HL.SW.v1.0.G017427 HL.SW.v1.0.G017436 HL.SW.v1.0.G017437 HL.SW.v1.0.G017446 HL.SW.v1.0.G017483 HL.SW.v1.0.G017500 HL.SW.v1.0.G017504 HL.SW.v1.0.G017505 HL.SW.v1.0.G017528 HL.SW.v1.0.G017538 HL.SW.v1.0.G017540 HL.SW.v1.0.G017548 HL.SW.v1.0.G017556 HL.SW.v1.0.G017557
HL.SW.v1.0.G017558 HL.SW.v1.0.G017559 HL.SW.v1.0.G017561 HL.SW.v1.0.G017575 HL.SW.v1.0.G017593 HL.SW.v1.0.G017609 HL.SW.v1.0.G017610 HL.SW.v1.0.G017641 HL.SW.v1.0.G017686 HL.SW.v1.0.G017768 HL.SW.v1.0.G017769 HL.SW.v1.0.G017776 HL.SW.v1.0.G017781 HL.SW.v1.0.G017808 HL.SW.v1.0.G017816 HL.SW.v1.0.G017826 HL.SW.v1.0.G017835 HL.SW.v1.0.G017838 HL.SW.v1.0.G017913 HL.SW.v1.0.G017917 HL.SW.v1.0.G017925 HL.SW.v1.0.G017929 HL.SW.v1.0.G017930 HL.SW.v1.0.G017943 HL.SW.v1.0.G017944
HL.SW.v1.0.G017956 HL.SW.v1.0.G017978 HL.SW.v1.0.G017994 HL.SW.v1.0.G018049 HL.SW.v1.0.G018051 HL.SW.v1.0.G018053 HL.SW.v1.0.G018073 HL.SW.v1.0.G018074 HL.SW.v1.0.G018078 HL.SW.v1.0.G018080 HL.SW.v1.0.G018087 HL.SW.v1.0.G018094 HL.SW.v1.0.G018099 HL.SW.v1.0.G018117 HL.SW.v1.0.G018138 HL.SW.v1.0.G018161 HL.SW.v1.0.G018165 HL.SW.v1.0.G018193 HL.SW.v1.0.G018211 HL.SW.v1.0.G018216 HL.SW.v1.0.G018220 HL.SW.v1.0.G018223 HL.SW.v1.0.G018267 HL.SW.v1.0.G018271 HL.SW.v1.0.G018274
HL.SW.v1.0.G018275 HL.SW.v1.0.G018286 HL.SW.v1.0.G018289 HL.SW.v1.0.G018292 HL.SW.v1.0.G018297 HL.SW.v1.0.G018309 HL.SW.v1.0.G018328 HL.SW.v1.0.G018356 HL.SW.v1.0.G018375 HL.SW.v1.0.G018379 HL.SW.v1.0.G018395 HL.SW.v1.0.G018406 HL.SW.v1.0.G018425 HL.SW.v1.0.G018433 HL.SW.v1.0.G018437 HL.SW.v1.0.G018459 HL.SW.v1.0.G018463 HL.SW.v1.0.G018504 HL.SW.v1.0.G018508 HL.SW.v1.0.G018525 HL.SW.v1.0.G018527 HL.SW.v1.0.G018533 HL.SW.v1.0.G018543 HL.SW.v1.0.G018560 HL.SW.v1.0.G018571
HL.SW.v1.0.G018582 HL.SW.v1.0.G018602 HL.SW.v1.0.G018605 HL.SW.v1.0.G018618 HL.SW.v1.0.G018624 HL.SW.v1.0.G018643 HL.SW.v1.0.G018667 HL.SW.v1.0.G018670 HL.SW.v1.0.G018702 HL.SW.v1.0.G018723 HL.SW.v1.0.G018729 HL.SW.v1.0.G018823 HL.SW.v1.0.G018872 HL.SW.v1.0.G018880 HL.SW.v1.0.G018911 HL.SW.v1.0.G018973 HL.SW.v1.0.G018979 HL.SW.v1.0.G018983 HL.SW.v1.0.G018997 HL.SW.v1.0.G019002 HL.SW.v1.0.G019003 HL.SW.v1.0.G019012 HL.SW.v1.0.G019025 HL.SW.v1.0.G019034 HL.SW.v1.0.G019055
HL.SW.v1.0.G019059 HL.SW.v1.0.G019087 HL.SW.v1.0.G019102 HL.SW.v1.0.G019109 HL.SW.v1.0.G019111 HL.SW.v1.0.G019119 HL.SW.v1.0.G019151 HL.SW.v1.0.G019152 HL.SW.v1.0.G019174 HL.SW.v1.0.G019186 HL.SW.v1.0.G019195 HL.SW.v1.0.G019198 HL.SW.v1.0.G019207 HL.SW.v1.0.G019221 HL.SW.v1.0.G019234 HL.SW.v1.0.G019249 HL.SW.v1.0.G019252 HL.SW.v1.0.G019261 HL.SW.v1.0.G019271 HL.SW.v1.0.G019287 HL.SW.v1.0.G019299 HL.SW.v1.0.G019324 HL.SW.v1.0.G019337 HL.SW.v1.0.G019350 HL.SW.v1.0.G019354
HL.SW.v1.0.G019376 HL.SW.v1.0.G019442 HL.SW.v1.0.G019462 HL.SW.v1.0.G019490 HL.SW.v1.0.G019493 HL.SW.v1.0.G019512 HL.SW.v1.0.G019522 HL.SW.v1.0.G019524 HL.SW.v1.0.G019526 HL.SW.v1.0.G019528 HL.SW.v1.0.G019535 HL.SW.v1.0.G019574 HL.SW.v1.0.G019610 HL.SW.v1.0.G019622 HL.SW.v1.0.G019624 HL.SW.v1.0.G019639 HL.SW.v1.0.G019662 HL.SW.v1.0.G019663 HL.SW.v1.0.G019678 HL.SW.v1.0.G019743 HL.SW.v1.0.G019755 HL.SW.v1.0.G019779 HL.SW.v1.0.G019784 HL.SW.v1.0.G019809 HL.SW.v1.0.G019834
HL.SW.v1.0.G019848 HL.SW.v1.0.G019873 HL.SW.v1.0.G019918 HL.SW.v1.0.G019930 HL.SW.v1.0.G019978 HL.SW.v1.0.G019984 HL.SW.v1.0.G020007 HL.SW.v1.0.G020028 HL.SW.v1.0.G020035 HL.SW.v1.0.G020040 HL.SW.v1.0.G020043 HL.SW.v1.0.G020057 HL.SW.v1.0.G020063 HL.SW.v1.0.G020070 HL.SW.v1.0.G020071 HL.SW.v1.0.G020095 HL.SW.v1.0.G020102 HL.SW.v1.0.G020122 HL.SW.v1.0.G020139 HL.SW.v1.0.G020162 HL.SW.v1.0.G020197 HL.SW.v1.0.G020203 HL.SW.v1.0.G020215 HL.SW.v1.0.G020216 HL.SW.v1.0.G020231
HL.SW.v1.0.G020237 HL.SW.v1.0.G020246 HL.SW.v1.0.G020250 HL.SW.v1.0.G020253 HL.SW.v1.0.G020267 HL.SW.v1.0.G020282 HL.SW.v1.0.G020294 HL.SW.v1.0.G020301 HL.SW.v1.0.G020312 HL.SW.v1.0.G020329 HL.SW.v1.0.G020354 HL.SW.v1.0.G020366 HL.SW.v1.0.G020401 HL.SW.v1.0.G020426 HL.SW.v1.0.G020429 HL.SW.v1.0.G020458 HL.SW.v1.0.G020467 HL.SW.v1.0.G020496 HL.SW.v1.0.G020579 HL.SW.v1.0.G020599 HL.SW.v1.0.G020602 HL.SW.v1.0.G020624 HL.SW.v1.0.G020657 HL.SW.v1.0.G020672 HL.SW.v1.0.G020683
HL.SW.v1.0.G020704 HL.SW.v1.0.G020716 HL.SW.v1.0.G020717 HL.SW.v1.0.G020721 HL.SW.v1.0.G020739 HL.SW.v1.0.G020745 HL.SW.v1.0.G020749 HL.SW.v1.0.G020758 HL.SW.v1.0.G020762 HL.SW.v1.0.G020778 HL.SW.v1.0.G020789 HL.SW.v1.0.G020790 HL.SW.v1.0.G020801 HL.SW.v1.0.G020802 HL.SW.v1.0.G020808 HL.SW.v1.0.G020828 HL.SW.v1.0.G020845 HL.SW.v1.0.G020853 HL.SW.v1.0.G020861 HL.SW.v1.0.G020863 HL.SW.v1.0.G020886 HL.SW.v1.0.G020888 HL.SW.v1.0.G020911 HL.SW.v1.0.G020912 HL.SW.v1.0.G020915
HL.SW.v1.0.G020920 HL.SW.v1.0.G020948 HL.SW.v1.0.G020950 HL.SW.v1.0.G020953 HL.SW.v1.0.G020963 HL.SW.v1.0.G020965 HL.SW.v1.0.G020991 HL.SW.v1.0.G020999 HL.SW.v1.0.G021027 HL.SW.v1.0.G021028 HL.SW.v1.0.G021034 HL.SW.v1.0.G021045 HL.SW.v1.0.G021060 HL.SW.v1.0.G021062 HL.SW.v1.0.G021066 HL.SW.v1.0.G021079 HL.SW.v1.0.G021081 HL.SW.v1.0.G021084 HL.SW.v1.0.G021108 HL.SW.v1.0.G021124 HL.SW.v1.0.G021134 HL.SW.v1.0.G021180 HL.SW.v1.0.G021187 HL.SW.v1.0.G021191 HL.SW.v1.0.G021202
HL.SW.v1.0.G021207 HL.SW.v1.0.G021212 HL.SW.v1.0.G021219 HL.SW.v1.0.G021276 HL.SW.v1.0.G021283 HL.SW.v1.0.G021292 HL.SW.v1.0.G021299 HL.SW.v1.0.G021305 HL.SW.v1.0.G021307 HL.SW.v1.0.G021320 HL.SW.v1.0.G021323 HL.SW.v1.0.G021337 HL.SW.v1.0.G021341 HL.SW.v1.0.G021346 HL.SW.v1.0.G021347 HL.SW.v1.0.G021356 HL.SW.v1.0.G021360 HL.SW.v1.0.G021367 HL.SW.v1.0.G021384 HL.SW.v1.0.G021386 HL.SW.v1.0.G021395 HL.SW.v1.0.G021396 HL.SW.v1.0.G021411 HL.SW.v1.0.G021459 HL.SW.v1.0.G021461
HL.SW.v1.0.G021544 HL.SW.v1.0.G021550 HL.SW.v1.0.G021571 HL.SW.v1.0.G021575 HL.SW.v1.0.G021580 HL.SW.v1.0.G021595 HL.SW.v1.0.G021604 HL.SW.v1.0.G021608 HL.SW.v1.0.G021619 HL.SW.v1.0.G021634 HL.SW.v1.0.G021642 HL.SW.v1.0.G021667 HL.SW.v1.0.G021696 HL.SW.v1.0.G021700 HL.SW.v1.0.G021703 HL.SW.v1.0.G021708 HL.SW.v1.0.G021713 HL.SW.v1.0.G021718 HL.SW.v1.0.G021749 HL.SW.v1.0.G021759 HL.SW.v1.0.G021766 HL.SW.v1.0.G021789 HL.SW.v1.0.G021804 HL.SW.v1.0.G021808 HL.SW.v1.0.G021843
HL.SW.v1.0.G021855 HL.SW.v1.0.G021858 HL.SW.v1.0.G021869 HL.SW.v1.0.G021873 HL.SW.v1.0.G021874 HL.SW.v1.0.G021887 HL.SW.v1.0.G021924 HL.SW.v1.0.G021951 HL.SW.v1.0.G021958 HL.SW.v1.0.G021961 HL.SW.v1.0.G021973 HL.SW.v1.0.G021983 HL.SW.v1.0.G021989 HL.SW.v1.0.G021996 HL.SW.v1.0.G022063 HL.SW.v1.0.G022075 HL.SW.v1.0.G022078 HL.SW.v1.0.G022086 HL.SW.v1.0.G022087 HL.SW.v1.0.G022117 HL.SW.v1.0.G022145 HL.SW.v1.0.G022161 HL.SW.v1.0.G022210 HL.SW.v1.0.G022225 HL.SW.v1.0.G022244
HL.SW.v1.0.G022265 HL.SW.v1.0.G022268 HL.SW.v1.0.G022288 HL.SW.v1.0.G022289 HL.SW.v1.0.G022294 HL.SW.v1.0.G022315 HL.SW.v1.0.G022320 HL.SW.v1.0.G022333 HL.SW.v1.0.G022340 HL.SW.v1.0.G022354 HL.SW.v1.0.G022376 HL.SW.v1.0.G022378 HL.SW.v1.0.G022384 HL.SW.v1.0.G022423 HL.SW.v1.0.G022449 HL.SW.v1.0.G022469 HL.SW.v1.0.G022477 HL.SW.v1.0.G022505 HL.SW.v1.0.G022508 HL.SW.v1.0.G022534 HL.SW.v1.0.G022536 HL.SW.v1.0.G022548 HL.SW.v1.0.G022571 HL.SW.v1.0.G022588 HL.SW.v1.0.G022609
HL.SW.v1.0.G022611 HL.SW.v1.0.G022624 HL.SW.v1.0.G022625 HL.SW.v1.0.G022657 HL.SW.v1.0.G022692 HL.SW.v1.0.G022712 HL.SW.v1.0.G022723 HL.SW.v1.0.G022734 HL.SW.v1.0.G022739 HL.SW.v1.0.G022760 HL.SW.v1.0.G022761 HL.SW.v1.0.G022783 HL.SW.v1.0.G022787 HL.SW.v1.0.G022793 HL.SW.v1.0.G022807 HL.SW.v1.0.G022816 HL.SW.v1.0.G022830 HL.SW.v1.0.G022847 HL.SW.v1.0.G022848 HL.SW.v1.0.G022891 HL.SW.v1.0.G022900 HL.SW.v1.0.G022953 HL.SW.v1.0.G022977 HL.SW.v1.0.G022996 HL.SW.v1.0.G023026
HL.SW.v1.0.G023035 HL.SW.v1.0.G023041 HL.SW.v1.0.G023042 HL.SW.v1.0.G023050 HL.SW.v1.0.G023058 HL.SW.v1.0.G023059 HL.SW.v1.0.G023068 HL.SW.v1.0.G023098 HL.SW.v1.0.G023112 HL.SW.v1.0.G023119 HL.SW.v1.0.G023120 HL.SW.v1.0.G023144 HL.SW.v1.0.G023148 HL.SW.v1.0.G023150 HL.SW.v1.0.G023159 HL.SW.v1.0.G023161 HL.SW.v1.0.G023172 HL.SW.v1.0.G023175 HL.SW.v1.0.G023186 HL.SW.v1.0.G023205 HL.SW.v1.0.G023223 HL.SW.v1.0.G023227 HL.SW.v1.0.G023235 HL.SW.v1.0.G023246 HL.SW.v1.0.G023256
HL.SW.v1.0.G023280 HL.SW.v1.0.G023287 HL.SW.v1.0.G023296 HL.SW.v1.0.G023299 HL.SW.v1.0.G023309 HL.SW.v1.0.G023322 HL.SW.v1.0.G023323 HL.SW.v1.0.G023331 HL.SW.v1.0.G023332 HL.SW.v1.0.G023344 HL.SW.v1.0.G023346 HL.SW.v1.0.G023347 HL.SW.v1.0.G023351 HL.SW.v1.0.G023414 HL.SW.v1.0.G023454 HL.SW.v1.0.G023469 HL.SW.v1.0.G023471 HL.SW.v1.0.G023474 HL.SW.v1.0.G023484 HL.SW.v1.0.G023500 HL.SW.v1.0.G023570 HL.SW.v1.0.G023587 HL.SW.v1.0.G023588 HL.SW.v1.0.G023596 HL.SW.v1.0.G023611
HL.SW.v1.0.G023624 HL.SW.v1.0.G023625 HL.SW.v1.0.G023647 HL.SW.v1.0.G023648 HL.SW.v1.0.G023661 HL.SW.v1.0.G023674 HL.SW.v1.0.G023732 HL.SW.v1.0.G023735 HL.SW.v1.0.G023745 HL.SW.v1.0.G023758 HL.SW.v1.0.G023770 HL.SW.v1.0.G023803 HL.SW.v1.0.G023805 HL.SW.v1.0.G023822 HL.SW.v1.0.G023828 HL.SW.v1.0.G023837 HL.SW.v1.0.G023849 HL.SW.v1.0.G023859 HL.SW.v1.0.G023873 HL.SW.v1.0.G023887 HL.SW.v1.0.G023892 HL.SW.v1.0.G023894 HL.SW.v1.0.G023908 HL.SW.v1.0.G023909 HL.SW.v1.0.G023920
HL.SW.v1.0.G023921 HL.SW.v1.0.G023923 HL.SW.v1.0.G023931 HL.SW.v1.0.G023935 HL.SW.v1.0.G023936 HL.SW.v1.0.G023937 HL.SW.v1.0.G023938 HL.SW.v1.0.G023966 HL.SW.v1.0.G024024 HL.SW.v1.0.G024027 HL.SW.v1.0.G024033 HL.SW.v1.0.G024037 HL.SW.v1.0.G024038 HL.SW.v1.0.G024048 HL.SW.v1.0.G024061 HL.SW.v1.0.G024086 HL.SW.v1.0.G024104 HL.SW.v1.0.G024155 HL.SW.v1.0.G024156 HL.SW.v1.0.G024160 HL.SW.v1.0.G024165 HL.SW.v1.0.G024179 HL.SW.v1.0.G024191 HL.SW.v1.0.G024215 HL.SW.v1.0.G024232
HL.SW.v1.0.G024273 HL.SW.v1.0.G024277 HL.SW.v1.0.G024278 HL.SW.v1.0.G024300 HL.SW.v1.0.G024312 HL.SW.v1.0.G024324 HL.SW.v1.0.G024328 HL.SW.v1.0.G024329 HL.SW.v1.0.G024330 HL.SW.v1.0.G024333 HL.SW.v1.0.G024349 HL.SW.v1.0.G024358 HL.SW.v1.0.G024379 HL.SW.v1.0.G024399 HL.SW.v1.0.G024406 HL.SW.v1.0.G024422 HL.SW.v1.0.G024424 HL.SW.v1.0.G024426 HL.SW.v1.0.G024430 HL.SW.v1.0.G024471 HL.SW.v1.0.G024476 HL.SW.v1.0.G024481 HL.SW.v1.0.G024484 HL.SW.v1.0.G024500 HL.SW.v1.0.G024515
HL.SW.v1.0.G024519 HL.SW.v1.0.G024523 HL.SW.v1.0.G024584 HL.SW.v1.0.G024587 HL.SW.v1.0.G024607 HL.SW.v1.0.G024609 HL.SW.v1.0.G024634 HL.SW.v1.0.G024664 HL.SW.v1.0.G024671 HL.SW.v1.0.G024686 HL.SW.v1.0.G024687 HL.SW.v1.0.G024689 HL.SW.v1.0.G024690 HL.SW.v1.0.G024756 HL.SW.v1.0.G024773 HL.SW.v1.0.G024779 HL.SW.v1.0.G024798 HL.SW.v1.0.G024825 HL.SW.v1.0.G024886 HL.SW.v1.0.G024932 HL.SW.v1.0.G024963 HL.SW.v1.0.G025015 HL.SW.v1.0.G025031 HL.SW.v1.0.G025058 HL.SW.v1.0.G025074
HL.SW.v1.0.G025078 HL.SW.v1.0.G025089 HL.SW.v1.0.G025092 HL.SW.v1.0.G025105 HL.SW.v1.0.G025118 HL.SW.v1.0.G025131 HL.SW.v1.0.G025139 HL.SW.v1.0.G025140 HL.SW.v1.0.G025146 HL.SW.v1.0.G025148 HL.SW.v1.0.G025166 HL.SW.v1.0.G025169 HL.SW.v1.0.G025176 HL.SW.v1.0.G025197 HL.SW.v1.0.G025207 HL.SW.v1.0.G025210 HL.SW.v1.0.G025215 HL.SW.v1.0.G025221 HL.SW.v1.0.G025222 HL.SW.v1.0.G025226 HL.SW.v1.0.G025238 HL.SW.v1.0.G025247 HL.SW.v1.0.G025252 HL.SW.v1.0.G025253 HL.SW.v1.0.G025258
HL.SW.v1.0.G025267 HL.SW.v1.0.G025270 HL.SW.v1.0.G025295 HL.SW.v1.0.G025300 HL.SW.v1.0.G025301 HL.SW.v1.0.G025338 HL.SW.v1.0.G025350 HL.SW.v1.0.G025367 HL.SW.v1.0.G025374 HL.SW.v1.0.G025380 HL.SW.v1.0.G025385 HL.SW.v1.0.G025420 HL.SW.v1.0.G025425 HL.SW.v1.0.G025443 HL.SW.v1.0.G025446 HL.SW.v1.0.G025447 HL.SW.v1.0.G025464 HL.SW.v1.0.G025473 HL.SW.v1.0.G025475 HL.SW.v1.0.G025501 HL.SW.v1.0.G025512 HL.SW.v1.0.G025540 HL.SW.v1.0.G025548 HL.SW.v1.0.G025554 HL.SW.v1.0.G025557
HL.SW.v1.0.G025558 HL.SW.v1.0.G025562 HL.SW.v1.0.G025595 HL.SW.v1.0.G025603 HL.SW.v1.0.G025631 HL.SW.v1.0.G025640 HL.SW.v1.0.G025641 HL.SW.v1.0.G025648 HL.SW.v1.0.G025655 HL.SW.v1.0.G025670 HL.SW.v1.0.G025671 HL.SW.v1.0.G025674 HL.SW.v1.0.G025680 HL.SW.v1.0.G025687 HL.SW.v1.0.G025697 HL.SW.v1.0.G025708 HL.SW.v1.0.G025716 HL.SW.v1.0.G025738 HL.SW.v1.0.G025739 HL.SW.v1.0.G025746 HL.SW.v1.0.G025749 HL.SW.v1.0.G025757 HL.SW.v1.0.G025765 HL.SW.v1.0.G025768 HL.SW.v1.0.G025780
HL.SW.v1.0.G025792 HL.SW.v1.0.G025793 HL.SW.v1.0.G025843 HL.SW.v1.0.G025845 HL.SW.v1.0.G025885 HL.SW.v1.0.G025944 HL.SW.v1.0.G025967 HL.SW.v1.0.G025974 HL.SW.v1.0.G025979 HL.SW.v1.0.G025984 HL.SW.v1.0.G025985 HL.SW.v1.0.G025991 HL.SW.v1.0.G026006 HL.SW.v1.0.G026021 HL.SW.v1.0.G026024 HL.SW.v1.0.G026035 HL.SW.v1.0.G026094 HL.SW.v1.0.G026097 HL.SW.v1.0.G026119 HL.SW.v1.0.G026123 HL.SW.v1.0.G026132 HL.SW.v1.0.G026143 HL.SW.v1.0.G026147 HL.SW.v1.0.G026158 HL.SW.v1.0.G026167
HL.SW.v1.0.G026176 HL.SW.v1.0.G026182 HL.SW.v1.0.G026183 HL.SW.v1.0.G026233 HL.SW.v1.0.G026243 HL.SW.v1.0.G026300 HL.SW.v1.0.G026310 HL.SW.v1.0.G026314 HL.SW.v1.0.G026349 HL.SW.v1.0.G026363 HL.SW.v1.0.G026368 HL.SW.v1.0.G026380 HL.SW.v1.0.G026385 HL.SW.v1.0.G026394 HL.SW.v1.0.G026396 HL.SW.v1.0.G026399 HL.SW.v1.0.G026416 HL.SW.v1.0.G026420 HL.SW.v1.0.G026431 HL.SW.v1.0.G026449 HL.SW.v1.0.G026458 HL.SW.v1.0.G026520 HL.SW.v1.0.G026546 HL.SW.v1.0.G026548 HL.SW.v1.0.G026564
HL.SW.v1.0.G026573 HL.SW.v1.0.G026575 HL.SW.v1.0.G026590 HL.SW.v1.0.G026593 HL.SW.v1.0.G026597 HL.SW.v1.0.G026611 HL.SW.v1.0.G026614 HL.SW.v1.0.G026625 HL.SW.v1.0.G026645 HL.SW.v1.0.G026662 HL.SW.v1.0.G026665 HL.SW.v1.0.G026687 HL.SW.v1.0.G026689 HL.SW.v1.0.G026693 HL.SW.v1.0.G026710 HL.SW.v1.0.G026718 HL.SW.v1.0.G026790 HL.SW.v1.0.G026792 HL.SW.v1.0.G026793 HL.SW.v1.0.G026796 HL.SW.v1.0.G026814 HL.SW.v1.0.G026831 HL.SW.v1.0.G026852 HL.SW.v1.0.G026853 HL.SW.v1.0.G026865
HL.SW.v1.0.G026876 HL.SW.v1.0.G026877 HL.SW.v1.0.G026878 HL.SW.v1.0.G026880 HL.SW.v1.0.G026881 HL.SW.v1.0.G026889 HL.SW.v1.0.G026900 HL.SW.v1.0.G026906 HL.SW.v1.0.G026915 HL.SW.v1.0.G026917 HL.SW.v1.0.G026928 HL.SW.v1.0.G026945 HL.SW.v1.0.G026947 HL.SW.v1.0.G026952 HL.SW.v1.0.G026956 HL.SW.v1.0.G026957 HL.SW.v1.0.G026969 HL.SW.v1.0.G026981 HL.SW.v1.0.G026984 HL.SW.v1.0.G026985 HL.SW.v1.0.G026988 HL.SW.v1.0.G026992 HL.SW.v1.0.G026994 HL.SW.v1.0.G027018 HL.SW.v1.0.G027021
HL.SW.v1.0.G027025 HL.SW.v1.0.G027028 HL.SW.v1.0.G027029 HL.SW.v1.0.G027043 HL.SW.v1.0.G027052 HL.SW.v1.0.G027108 HL.SW.v1.0.G027110 HL.SW.v1.0.G027134 HL.SW.v1.0.G027147 HL.SW.v1.0.G027165 HL.SW.v1.0.G027172 HL.SW.v1.0.G027204 HL.SW.v1.0.G027205 HL.SW.v1.0.G027209 HL.SW.v1.0.G027221 HL.SW.v1.0.G027242 HL.SW.v1.0.G027267 HL.SW.v1.0.G027268 HL.SW.v1.0.G027270 HL.SW.v1.0.G027286 HL.SW.v1.0.G027295 HL.SW.v1.0.G027320 HL.SW.v1.0.G027329 HL.SW.v1.0.G027345 HL.SW.v1.0.G027365
HL.SW.v1.0.G027381 HL.SW.v1.0.G027392 HL.SW.v1.0.G027399 HL.SW.v1.0.G027413 HL.SW.v1.0.G027425 HL.SW.v1.0.G027428 HL.SW.v1.0.G027429 HL.SW.v1.0.G027461 HL.SW.v1.0.G027463 HL.SW.v1.0.G027476 HL.SW.v1.0.G027492 HL.SW.v1.0.G027493 HL.SW.v1.0.G027498 HL.SW.v1.0.G027503 HL.SW.v1.0.G027506 HL.SW.v1.0.G027507 HL.SW.v1.0.G027517 HL.SW.v1.0.G027558 HL.SW.v1.0.G027579 HL.SW.v1.0.G027599 HL.SW.v1.0.G027607 HL.SW.v1.0.G027621 HL.SW.v1.0.G027627 HL.SW.v1.0.G027633 HL.SW.v1.0.G027641
HL.SW.v1.0.G027654 HL.SW.v1.0.G027659 HL.SW.v1.0.G027718 HL.SW.v1.0.G027723 HL.SW.v1.0.G027731 HL.SW.v1.0.G027736 HL.SW.v1.0.G027768 HL.SW.v1.0.G027780 HL.SW.v1.0.G027781 HL.SW.v1.0.G027793 HL.SW.v1.0.G027798 HL.SW.v1.0.G027800 HL.SW.v1.0.G027802 HL.SW.v1.0.G027804 HL.SW.v1.0.G027806 HL.SW.v1.0.G027823 HL.SW.v1.0.G027841 HL.SW.v1.0.G027851 HL.SW.v1.0.G027859 HL.SW.v1.0.G027866 HL.SW.v1.0.G027891 HL.SW.v1.0.G027903 HL.SW.v1.0.G027905 HL.SW.v1.0.G027906 HL.SW.v1.0.G027907
HL.SW.v1.0.G027913 HL.SW.v1.0.G027924 HL.SW.v1.0.G027934 HL.SW.v1.0.G027975 HL.SW.v1.0.G027987 HL.SW.v1.0.G027994 HL.SW.v1.0.G028020 HL.SW.v1.0.G028042 HL.SW.v1.0.G028043 HL.SW.v1.0.G028049 HL.SW.v1.0.G028060 HL.SW.v1.0.G028096 HL.SW.v1.0.G028105 HL.SW.v1.0.G028130 HL.SW.v1.0.G028165 HL.SW.v1.0.G028176 HL.SW.v1.0.G028223 HL.SW.v1.0.G028224 HL.SW.v1.0.G028225 HL.SW.v1.0.G028234 HL.SW.v1.0.G028241 HL.SW.v1.0.G028244 HL.SW.v1.0.G028245 HL.SW.v1.0.G028247 HL.SW.v1.0.G028249
HL.SW.v1.0.G028251 HL.SW.v1.0.G028275 HL.SW.v1.0.G028284 HL.SW.v1.0.G028291 HL.SW.v1.0.G028301 HL.SW.v1.0.G028305 HL.SW.v1.0.G028322 HL.SW.v1.0.G028326 HL.SW.v1.0.G028340 HL.SW.v1.0.G028345 HL.SW.v1.0.G028350 HL.SW.v1.0.G028362 HL.SW.v1.0.G028369 HL.SW.v1.0.G028379 HL.SW.v1.0.G028389 HL.SW.v1.0.G028401 HL.SW.v1.0.G028404 HL.SW.v1.0.G028410 HL.SW.v1.0.G028456 HL.SW.v1.0.G028460 HL.SW.v1.0.G028463 HL.SW.v1.0.G028489 HL.SW.v1.0.G028490 HL.SW.v1.0.G028496 HL.SW.v1.0.G028517
HL.SW.v1.0.G028523 HL.SW.v1.0.G028557 HL.SW.v1.0.G028559 HL.SW.v1.0.G028566 HL.SW.v1.0.G028570 HL.SW.v1.0.G028583 HL.SW.v1.0.G028585 HL.SW.v1.0.G028587 HL.SW.v1.0.G028596 HL.SW.v1.0.G028604 HL.SW.v1.0.G028611 HL.SW.v1.0.G028625 HL.SW.v1.0.G028635 HL.SW.v1.0.G028685 HL.SW.v1.0.G028730 HL.SW.v1.0.G028733 HL.SW.v1.0.G028734 HL.SW.v1.0.G028739 HL.SW.v1.0.G028743 HL.SW.v1.0.G028753 HL.SW.v1.0.G028756 HL.SW.v1.0.G028765 HL.SW.v1.0.G028771 HL.SW.v1.0.G028794 HL.SW.v1.0.G028819
HL.SW.v1.0.G028827 HL.SW.v1.0.G028858 HL.SW.v1.0.G028871 HL.SW.v1.0.G028872 HL.SW.v1.0.G028880 HL.SW.v1.0.G028918 HL.SW.v1.0.G028932 HL.SW.v1.0.G028938 HL.SW.v1.0.G028966 HL.SW.v1.0.G028977 HL.SW.v1.0.G028985 HL.SW.v1.0.G028989 HL.SW.v1.0.G029002 HL.SW.v1.0.G029025 HL.SW.v1.0.G029026 HL.SW.v1.0.G029027 HL.SW.v1.0.G029038 HL.SW.v1.0.G029048 HL.SW.v1.0.G029062 HL.SW.v1.0.G029071 HL.SW.v1.0.G029080 HL.SW.v1.0.G029088 HL.SW.v1.0.G029089 HL.SW.v1.0.G029095 HL.SW.v1.0.G029105
HL.SW.v1.0.G029113 HL.SW.v1.0.G029127 HL.SW.v1.0.G029128 HL.SW.v1.0.G029156 HL.SW.v1.0.G029163 HL.SW.v1.0.G029171 HL.SW.v1.0.G029185 HL.SW.v1.0.G029237 HL.SW.v1.0.G029238 HL.SW.v1.0.G029239 HL.SW.v1.0.G029249 HL.SW.v1.0.G029253 HL.SW.v1.0.G029296 HL.SW.v1.0.G029299 HL.SW.v1.0.G029306 HL.SW.v1.0.G029339 HL.SW.v1.0.G029345 HL.SW.v1.0.G029358 HL.SW.v1.0.G029376 HL.SW.v1.0.G029411 HL.SW.v1.0.G029433 HL.SW.v1.0.G029437 HL.SW.v1.0.G029438 HL.SW.v1.0.G029459 HL.SW.v1.0.G029470
HL.SW.v1.0.G029482 HL.SW.v1.0.G029484 HL.SW.v1.0.G029492 HL.SW.v1.0.G029520 HL.SW.v1.0.G029543 HL.SW.v1.0.G029561 HL.SW.v1.0.G029593 HL.SW.v1.0.G029612 HL.SW.v1.0.G029613 HL.SW.v1.0.G029620 HL.SW.v1.0.G029624 HL.SW.v1.0.G029627 HL.SW.v1.0.G029631 HL.SW.v1.0.G029652 HL.SW.v1.0.G029655 HL.SW.v1.0.G029656 HL.SW.v1.0.G029669 HL.SW.v1.0.G029671 HL.SW.v1.0.G029678 HL.SW.v1.0.G029679 HL.SW.v1.0.G029689 HL.SW.v1.0.G029691 HL.SW.v1.0.G029725 HL.SW.v1.0.G029732 HL.SW.v1.0.G029736
HL.SW.v1.0.G029745 HL.SW.v1.0.G029746 HL.SW.v1.0.G029747 HL.SW.v1.0.G029755 HL.SW.v1.0.G029756 HL.SW.v1.0.G029758 HL.SW.v1.0.G029775 HL.SW.v1.0.G029801 HL.SW.v1.0.G029809 HL.SW.v1.0.G029817 HL.SW.v1.0.G029818 HL.SW.v1.0.G029823 HL.SW.v1.0.G029858 HL.SW.v1.0.G029880 HL.SW.v1.0.G029888 HL.SW.v1.0.G029908 HL.SW.v1.0.G029925 HL.SW.v1.0.G029932 HL.SW.v1.0.G029935 HL.SW.v1.0.G029949 HL.SW.v1.0.G029964 HL.SW.v1.0.G029970 HL.SW.v1.0.G029980 HL.SW.v1.0.G030020 HL.SW.v1.0.G030041
HL.SW.v1.0.G030061 HL.SW.v1.0.G030063 HL.SW.v1.0.G030071 HL.SW.v1.0.G030082 HL.SW.v1.0.G030107 HL.SW.v1.0.G030138 HL.SW.v1.0.G030152 HL.SW.v1.0.G030180 HL.SW.v1.0.G030193 HL.SW.v1.0.G030208 HL.SW.v1.0.G030227 HL.SW.v1.0.G030231 HL.SW.v1.0.G030238 HL.SW.v1.0.G030246 HL.SW.v1.0.G030268 HL.SW.v1.0.G030329 HL.SW.v1.0.G030352 HL.SW.v1.0.G030359 HL.SW.v1.0.G030372 HL.SW.v1.0.G030381 HL.SW.v1.0.G030385 HL.SW.v1.0.G030399 HL.SW.v1.0.G030403 HL.SW.v1.0.G030452 HL.SW.v1.0.G030474
HL.SW.v1.0.G030493 HL.SW.v1.0.G030501 HL.SW.v1.0.G030502 HL.SW.v1.0.G030527 HL.SW.v1.0.G030534 HL.SW.v1.0.G030561 HL.SW.v1.0.G030565 HL.SW.v1.0.G030584 HL.SW.v1.0.G030605 HL.SW.v1.0.G030670 HL.SW.v1.0.G030711 HL.SW.v1.0.G030713 HL.SW.v1.0.G030714 HL.SW.v1.0.G030725 HL.SW.v1.0.G030727 HL.SW.v1.0.G030745 HL.SW.v1.0.G030755 HL.SW.v1.0.G030757 HL.SW.v1.0.G030766 HL.SW.v1.0.G030779 HL.SW.v1.0.G030780 HL.SW.v1.0.G030785 HL.SW.v1.0.G030789 HL.SW.v1.0.G030799 HL.SW.v1.0.G030801
HL.SW.v1.0.G030805 HL.SW.v1.0.G030810 HL.SW.v1.0.G030813 HL.SW.v1.0.G030816 HL.SW.v1.0.G030821 HL.SW.v1.0.G030833 HL.SW.v1.0.G030838 HL.SW.v1.0.G030841 HL.SW.v1.0.G030868 HL.SW.v1.0.G030978 HL.SW.v1.0.G030982 HL.SW.v1.0.G030992 HL.SW.v1.0.G031012 HL.SW.v1.0.G031015 HL.SW.v1.0.G031016 HL.SW.v1.0.G031034 HL.SW.v1.0.G031091 HL.SW.v1.0.G031099 HL.SW.v1.0.G031105 HL.SW.v1.0.G031117 HL.SW.v1.0.G031127 HL.SW.v1.0.G031145 HL.SW.v1.0.G031165 HL.SW.v1.0.G031177 HL.SW.v1.0.G031189
HL.SW.v1.0.G031209 HL.SW.v1.0.G031224 HL.SW.v1.0.G031228 HL.SW.v1.0.G031233 HL.SW.v1.0.G031246 HL.SW.v1.0.G031253 HL.SW.v1.0.G031255 HL.SW.v1.0.G031276 HL.SW.v1.0.G031279 HL.SW.v1.0.G031282 HL.SW.v1.0.G031331 HL.SW.v1.0.G031342 HL.SW.v1.0.G031376 HL.SW.v1.0.G031377 HL.SW.v1.0.G031400 HL.SW.v1.0.G031408 HL.SW.v1.0.G031426 HL.SW.v1.0.G031432 HL.SW.v1.0.G031434 HL.SW.v1.0.G031444 HL.SW.v1.0.G031450 HL.SW.v1.0.G031453 HL.SW.v1.0.G031463 HL.SW.v1.0.G031473 HL.SW.v1.0.G031484
